Glyoxylate cycle in Brevundimonas bullata

Class: Carbohydrate metabolism. Proteins placed by automatic annotation (unreviewed entries).

Sub-pathway: (S)-malate from isocitrate
Step 2 of 2: malate synthase (EC 2.3.3.9). Genes: glcB (HNP32_002584, A0A7W7N3S6)
  glyoxylate + acetyl-CoA + H2O = (S)-malate + CoA + H(+) [RHEA:18181]
